One subsystem of EMBL GEMs Sphingobium japonicum UT26S, a genome-scale metabolic model of Sphingobium japonicum UT26S: 5 reactions and 4 genes.
The model file names no subsystems; reactions are grouped by the subsystem or pathway that their identifiers have in BiGG, VMH, KEGG or MetaCyc, so a group may be only a fragment of its pathway.

1. Adenosine 5'-phosphosulfate reductase;, EC 1.8.4.10
   Adenosine 5'-phosphosulfate + Reduced thioredoxin -> AMP + 2 H+ + Sulfite + Oxidized thioredoxin  (cytosol)
   Genes: SJA_RS07465 [WP_041385849_1]

2. Sulfite reductase (NADPH2), EC 1.8.1.2
   5 H+ + 3 Nicotinamide adenine dinucleotide phosphate - reduced + Sulfite -> 3 H2O + Hydrogen sulfide + 3 Nicotinamide adenine dinucleotide phosphate  (cytosol)
   Genes: SJA_RS07475 [WP_013039932_1] and WP_041386271.1

3. FMNH2 dependent monooxygenase
   Reduced FMN + O2 + Taurine -> Aminoacetaldehyde + FMN + H+ + H2O + Sulfite  (cytosol)

4. Aminoacetaldehyde oxidation
   Aminoacetaldehyde + H2O + Nicotinamide adenine dinucleotide -> Glycine + 2 H+ + Nicotinamide adenine dinucleotide - reduced  (cytosol)
   Genes: adh [WP_041386941_1]

5. Sulfite reductase (menaquinol) periplasmic
   3 Menaquinol 8 [cytosol] + 2 H+ [periplasm] + Sulfite [periplasm] -> 3 Menaquinone 8 [cytosol] + 3 H2O [periplasm] + Hydrogen sulfide [periplasm]

Genes: adh, SJA_RS07465, SJA_RS07475, WP_041386271.1

Subsystem: Sulfur metabolism